L-leucine biosynthesis in Staphylococcus rostri

Class: Amino-acid biosynthesis. Proteins placed by automatic annotation (unreviewed entries).

Sub-pathway: L-leucine from 3-methyl-2-oxobutanoate
Step 1 of 4: 2-isopropylmalate synthase (EC 2.3.3.13). Genes: leuA (CD122_08915, A0A2K3YKB9)
  3-methyl-2-oxobutanoate + acetyl-CoA + H2O = (2S)-2-isopropylmalate + CoA + H(+) [RHEA:21524]
Step 2 of 4: 3-isopropylmalate dehydratase (EC 4.2.1.33). Genes: leuC (CD122_08905, A0A2K3YK84), leuD (CD122_08900, A0A2K3YL93)
  (2R,3S)-3-isopropylmalate = (2S)-2-isopropylmalate [RHEA:32287]
Step 3 of 4: 3-isopropylmalate dehydrogenase (EC 1.1.1.85). Genes: leuB (CD122_08910, A0A2K3YK85)
  (2R,3S)-3-isopropylmalate + NAD(+) = 4-methyl-2-oxopentanoate + CO2 + NADH [RHEA:32271]
Step 4 of 4: branched-chain-amino-acid transaminase (EC 2.6.1.42). Genes: CD122_08120 (A0A2K3YLK0)
  L-isoleucine + 2-oxoglutarate = (S)-3-methyl-2-oxopentanoate + L-glutamate [RHEA:24801]
  L-leucine + 2-oxoglutarate = 4-methyl-2-oxopentanoate + L-glutamate [RHEA:18321]
  L-valine + 2-oxoglutarate = 3-methyl-2-oxobutanoate + L-glutamate [RHEA:24813]
